Organism: Anditalea andensis. Proteins placed by automatic annotation (unreviewed entries).

Sub-pathway: GDP-L-fucose from GDP-alpha-D-mannose
Step 2 of 2: GDP-L-fucose synthase (EC 1.1.1.271). Genes: fcl (EL17_17700, A0A074LFM1)
  GDP-beta-L-fucose + NADP(+) = GDP-4-dehydro-alpha-D-rhamnose + NADPH + H(+) [RHEA:18885]

Pathway: GDP-L-fucose biosynthesis via de novo pathway (nucleotide-sugar biosynthesis) in Anditalea andensis.
